Fatty acid biosynthesis in Micromonospora rifamycinica

Class: Lipid metabolism. Proteins placed by automatic annotation (unreviewed entries).

Member: beta-ketoacyl-[acyl-carrier-protein] synthase III (EC 2.3.1.180). Genes: fabH (GA0070623_5212, A0A120F7P5)
  malonyl-[ACP] + acetyl-CoA + H(+) = 3-oxobutanoyl-[ACP] + CO2 + CoA [RHEA:12080]
Member: 3-oxoacyl-[acyl-carrier-protein] reductase (EC 1.1.1.100). Genes: GA0070623_1578 (A0A125Q196)
  a (3R)-hydroxyacyl-[ACP] + NADP(+) = a 3-oxoacyl-[ACP] + NADPH + H(+) [RHEA:17397]
Member: beta-ketoacyl-[acyl-carrier-protein] synthase I (EC 2.3.1.41); beta-ketoacyl-[acyl-carrier-protein] synthase II (EC 2.3.1.179). Genes: GA0070623_5210 (A0A109IH58)
  a fatty acyl-[ACP] + malonyl-[ACP] + H(+) = a 3-oxoacyl-[ACP] + holo-[ACP] + CO2 [RHEA:22836]
  (9Z)-hexadecenoyl-[ACP] + malonyl-[ACP] + H(+) = 3-oxo-(11Z)-octadecenoyl-[ACP] + holo-[ACP] + CO2 [RHEA:55040]
Other members. Genes: acpP (GA0070623_5211, A0A109IHA1)
